FMN biosynthesis in Candidatus Bartonella washoeensis Sb944nv

Class: Cofactor biosynthesis. Proteins placed by automatic annotation (unreviewed entries).

Sub-pathway: FMN from riboflavin (ATP route)
Step 1 of 1: riboflavin kinase (EC 2.7.1.26); FAD synthase (EC 2.7.7.2). Genes: MCQ_01225 (J0Q1G7)
  riboflavin + ATP = FMN + ADP + H(+) [RHEA:14357]
  FMN + ATP + H(+) = FAD + diphosphate [RHEA:17237]
